# Mycobacterium tuberculosis H37RvSiena

Carbohydrate-active enzymes of this genome, by CAZy family (locus or protein name [GenBank protein]).
Taxonomy ID: 1437856
Lineage: cellular organisms; Bacteria; Bacillati; Actinomycetota; Actinomycetes; Mycobacteriales; Mycobacteriaceae; Mycobacterium; Mycobacterium tuberculosis complex; Mycobacterium tuberculosis; Mycobacterium tuberculosis H37Rv
Glycoside Hydrolases (GH) in 31 proteins; GlycosylTransferases (GT) in 45 proteins; Carbohydrate Esterases (CE) in 15 proteins; Carbohydrate-Binding Modules (CBM) in 6 proteins

GH3
  Y980_0186 (BglS) [AJF01533.1]
  Y980_0237 (LpqI) [AJF01587.1]
GH5
  Y980_3096 [AJF04461.1]
GH6
  Y980_0062 (Cela1) [AJF01405.1]
GH12
  Y980_1090 (Cela2B) (fragment) [AJO72562.1]
GH13
  Y980_0126 (TreS) [AJF01472.1]
  Y980_1327c (GlgE) [AJF02679.1]
  Y980_1563c (TreY) [AJF02917.1]
  Y980_2471 (AglA) [AJF03835.1]
GH15
  Y980_2402 [AJF03764.1]
GH16
  Y980_0315 [AJF01665.1]
GH38
  Y980_0648 (fragment) [AJF02005.1]
GH57
  Y980_3031 [AJF04395.1]
GH65
  Y980_2006 (Otsb1) [AJF03360.1]
  Y980_3401 [AJF04767.1]
GH76
  Y980_0365c [AJF01715.1]
GH77
  Y980_1781c (MalQ) [AJF03132.1]
GH92
  Y980_0584 [AJF01939.1]
GH183
  Y980_1754c [AJF03110.1]
  Y980_3707c [AJF05074.1]
GHnc
  Y980_0867c (RpfA) [AJF02222.1]
  Y980_1022 (LpqU) [AJF02378.1]
  Y980_1230c [AJF02580.1]
  Y980_1884c (RpfC) [AJF03233.1]
  Y980_2389c (RpfD) [AJF03748.1]
  Y980_2450c (RpfE) [AJF03813.1]
  Y980_3896c [AJF05263.1]
  Y980_2525c [AJF03887.1]
GT1
  Y980_1524 [AJF02878.1]
  Y980_1526c [AJF02880.1]
  Y980_2739c [AJF04102.1]
  Y980_2958c [AJF04320.1]
  Y980_2962c [AJF04324.1]
GT2
  Y980_0696 [AJF02054.1]
  Y980_1500 [AJF02854.1]
  Y980_1514c [AJF02868.1]
  Y980_1516c [AJF02870.1]
  Y980_1518 [AJF02872.1]
  Y980_1520 [AJF02874.1]
  Y980_2051c (Ppm1) [AJF03405.1]
  Y980_2957 [AJF04319.1]
  Y980_3265c (Wbbl1) [AJF04634.1]
  Y980_3631 [AJF04995.1]
  Y980_3782 (Glft1) [AJF05149.1]
  Y980_3786c [AJF05153.1]
  Y980_3808c (Glft2) [AJF05175.1]
  Y980_0539 (probable fragment) [AJF01894.1]
GT4
  Y980_0225 [AJF01574.1]
  Y980_0486 (MshA) [AJF01839.1]
  Y980_0557 (MgtA) [AJF01912.1]
  Y980_1212c (GlgA) [AJF02562.1]
  Y980_2188c (PimB) [AJF03540.1]
  Y980_2610c (PimA) [AJF03975.1]
  Y980_3032 [AJF04396.1]
GT20
  Y980_3490 (OtsA) [AJF04853.1]
GT28
  Y980_2153c (MurG) [AJF03506.1]
GT35
  Y980_1328 (GlgP) [AJF02680.1]
GT39
  Y980_1002c [AJF02358.1]
GT51
  Y980_3682 (Pona2) [AJF05047.1]
  Y980_0050 (Pona1) [AJF01393.1]
GT53
  Y980_3793 (EmbC) [AJF05160.1]
  Y980_3794 (EmbA) [AJF05161.1]
  Y980_3795 (EmbB) [AJF05162.1]
GT81
  Y980_1208 (GpgS) [AJF02558.1]
GT83
  Y980_1635c [AJF02989.1]
GT85
  Y980_3792 (AftA) [AJF05159.1]
GT87
  Y980_1159 (PimE) [AJF02509.1]
  Y980_2181 [AJF03533.1]
GT89
  Y980_3805c (AftB) [AJF05172.1]
GT119
  Y980_2154c (FtsW) [AJF03507.1]
  Y980_0017c (RodA) [AJF01361.1]
GTnc
  Y980_1525 (Wbbl2) [AJF02879.1]
  Y980_2673 (AftC) [AJF04036.1]
CE1
  Y980_0129c (FbpC) [AJF01475.1]
  Y980_1886c (FbpB) [AJF03235.1]
  Y980_3803c (FbpD) [AJF05170.1]
  Y980_3804c (FbpA) [AJF05171.1]
CE4
  Y980_1096 [AJF02447.1]
CE5
  Y980_1984c (Cfp21) [AJF03337.1]
  Y980_2301 (Cut2) [AJF03656.1]
  Y980_3451 (Cut3) [AJF04816.1]
  Y980_3452 (Cut4) [AJF04817.1]
  Y980_1758 (Cut1) (probable fragment) [AJF03111.1]
  Y980_3724B (Cut5B) (fragment) [AJF05092.1]
  Y980_3724A (Cut5A) (fragment) [AJF05091.1]
CE9
  Y980_3332 (NagA) [AJF04700.1]
CE14
  Y980_1082 (McA) [AJF02434.1]
  Y980_1170 (MshB) [AJF02521.1]
CBM2
  Y980_1987 [AJF03340.1]
CBM13
  Y980_1419 [AJF02770.1]
CBM48+GH13
  Y980_1326c (GlgB) [AJF02678.1]
  Y980_1562c (TreZ) [AJF02916.1]
  Y980_1564c (TreX) [AJF02918.1]
CBM50+CBM50+CBM50
  Y980_1288 [AJF02638.1]